Methionine Metabolism in Kiloniella laminariae DSM 19542
Subsystem of EMBL GEMs Kiloniella laminariae DSM 19542, a genome-scale metabolic model of Kiloniella laminariae DSM 19542. It holds 20 reactions and 17 genes.
The model file names no subsystems; reactions are grouped by the subsystem or pathway that their identifiers have in BiGG, VMH, KEGG or MetaCyc, so a group may be only a fragment of its pathway.

1. Homoserine O trans acetylase (HSERTA), EC 2.3.1.31
   Acetyl-CoA + L-Homoserine ⇌ CoA + O Acetyl L homoserine  (cytosol)
   Genes: WP_020590920.1 or WP_020593324.1 or (WP_020590919.1 and WP_020590920.1)

2. O acetylhomoserine  thiol  lyase (AHSERL2), EC 2.5.1.49
   Hydrogen sulfide + O Acetyl L homoserine → Acetate + H+ + L-Homocysteine  (cytosol)
   Genes: WP_020593324.1 or WP_020593339.1

3. Adenosylhomocysteinase (AHCi), EC 3.3.1.1
   S-Adenosyl-L-homocysteine + H2O ⇌ Adenosine + L-Homocysteine  (cytosol)
   Genes: WP_020590636.1

4. Cystathionine beta synthase (CYSTS), EC 4.2.1.22
   L-Homocysteine + L-Serine → L-Cystathionine + H2O  (cytosol)
   Genes: WP_020591735.1

5. Cystathionine g lyase (CYSTGL), EC 4.4.1.1
   L-Cystathionine + H2O → 2-Oxobutanoate + L-Cysteine + Ammonium  (cytosol)
   Genes: WP_020593339.1

6. Metb1 (METB1), EC 2.5.1.48
   L-Cysteine + O Acetyl L homoserine → Acetate + L-Cystathionine + H+  (cytosol)
   Genes: WP_020593339.1

7. Cystathionine b-lyase (CYSTL), EC 4.4.1.8
   L-Cystathionine + H2O → L-Homocysteine + Ammonium + Pyruvate  (cytosol)
   Genes: WP_020591858.1

8. Methionine synthase (METS), EC 2.1.1.13
   5-Methyltetrahydrofolate + L-Homocysteine → H+ + L-Methionine + 5,6,7,8-Tetrahydrofolate  (cytosol)
   Genes: WP_020593806.1 or WP_020594578.1

9. Methionine adenosyltransferase (METAT), EC 2.5.1.6
   ATP + H2O + L-Methionine → S-Adenosyl-L-methionine + Phosphate + Diphosphate  (cytosol)
   Genes: WP_020590554.1

10. Cytosine 5 methyltransferase (CYTOM), EC 2.1.1.37
   S-Adenosyl-L-methionine + Cytosine ⇌ S-Adenosyl-L-homocysteine + H+ + 5-Methylcytosine  (cytosol)

11. S-adenosylhomocysteine nucleosidase (AHCYSNS), EC 3.2.2.9
   S-Adenosyl-L-homocysteine + H2O → Adenine + S-Ribosyl-L-homocysteine  (cytosol)
   Genes: WP_020591351.1 or WP_020591806.1

12. Methionine g lyase (METGL), EC 4.4.1.11
   H2O + L-Methionine → 2-Oxobutanoate + Ammonium + Methanethiol  (cytosol)
   Genes: WP_020593892.1

13. Methionine oxidation (spontaneous) (METOX1s)
   Hydrogen peroxide + L-Methionine → H2O + L-Methionine Sulfoxide  (cytosol)
   Genes: none (spontaneous)

14. L-methionine-S-oxide reductase (METSOXR1), EC 1.8.4.14
   L-Methionine Sulfoxide + Reduced thioredoxin → H2O + L-Methionine + Oxidized thioredoxin  (cytosol)
   Genes: WP_020590609.1 or WP_020590610.1

15. Methionine oxidation 2 (spontaneous) (METOX2s)
   Hydrogen peroxide + L-Methionine → H2O + L-methionine-R-sulfoxide  (cytosol)
   Genes: none (spontaneous)

16. L-methionine-R-sulfoxide reductase (METSOXR2), EC 1.8.4.14
   L-methionine-R-sulfoxide + Reduced thioredoxin → H2O + L-Methionine + Oxidized thioredoxin  (cytosol)
   Genes: WP_020590610.1

17. O-succinylhomoserine lyase (L-cysteine) (SHSL1), EC 2.5.1.48
   L-Cysteine + O-Succinyl-L-homoserine → L-Cystathionine + H+ + Succinate  (cytosol)
   Genes: WP_020593324.1 or WP_020593339.1 or (WP_020591146.1 and WP_020593515.1)

18. Homoserine O-succinyltransferase (HSST), EC 2.3.1.46
   L-Homoserine + Succinyl-CoA → CoA + O-Succinyl-L-homoserine  (cytosol)

19. O-succinylhomoserine lyase (H2S) (SHSL2r), EC 2.5.1.48
   Hydrogen sulfide + O-Succinyl-L-homoserine → H+ + L-Homocysteine + Succinate  (cytosol)
   Genes: WP_020593324.1 or WP_020593339.1

20. O succinylhomoserine lyase  elimination   reversible (SHSL4r), EC 4.2.99.9
   H2O + O-Succinyl-L-homoserine → 2-Oxobutanoate + H+ + Ammonium + Succinate  (cytosol)
   Genes: WP_020593339.1 or (WP_020591146.1 and WP_020593515.1)

Genes: WP_020590636.1, WP_020591351.1, WP_020591806.1, WP_020593324.1, WP_020593339.1, WP_020591858.1, WP_020591735.1, WP_020590920.1, WP_020590919.1, WP_020590554.1, WP_020593892.1, WP_020593806.1, WP_020594578.1, WP_020590609.1, WP_020590610.1, WP_020591146.1, WP_020593515.1